One subsystem of EMBL GEMs Cohaesibacter marisflavi CGMCC 1 9157, a genome-scale metabolic model of Cohaesibacter marisflavi CGMCC 1 9157: 3 reactions and 2 genes.
The model file names no subsystems; reactions are grouped by the subsystem or pathway that their identifiers have in BiGG, VMH, KEGG or MetaCyc, so a group may be only a fragment of its pathway.

reaction | equation | compartment | EC | gene rule | PMID
Raffinose galactohydrolase | H2O + Raffinose -> D-Galactose + Sucrose | cytosol | 3.2.1.22 | WP_090071200.1 | -
Beta-glucuronidase (tryptophanyl) | H2O + Tryptophanyl-beta-D-glucuronide -> D-Glucuronate + H+ + L-Tryptophan | cytosol | - | WP_090069241.1 | -
Glucuronosyltransferase (tryptophanyl) | L-Tryptophan + UDP-D-glucuronate <-> UDP + Tryptophanyl-beta-D-glucuronide | cytosol | - | - | -

Genes: WP_090069241.1, WP_090071200.1

Subsystem: Galactose metabolism